# Traf1
Organism: Rattus norvegicus (translated from human by orthology)
Evidence: text mining, prediction, high-throughput screens or automatic expansion of pathway diagrams; not curated as such by hand
Identifier: A0A1B0GWY7

Text-mined or predicted regulation:
A6JZ56 induces transcription of Traf1 [ExTRI; PMID 22880094]
Ssrp1 (FACT complex subunit SSRP1) induces transcription of Traf1 [ExTRI; PMID 10383449]
Transcription factors without a cited paper, each regulates transcription of Traf1: A0A8I5ZMQ8, Egr1, Esr1, Ets1, Fos, Gata2, Mitf, Tal1, Tfap2c, Zfp263 [PAZAR, DoRothEA confidence D]; A6HIJ2, A6HJ62, A6IHA5, Ebf1, Maf, Nfatc1, Nfic, Nr5a2, Pax5, Relb, Runx3, Smad5 [ReMap, DoRothEA confidence D]; Batf, Bclaf1, Mef2a [ENCODE-proximal]; Bcl11a [ENCODE-proximal, ReMap, DoRothEA confidence D]